Organism: Deinococcus puniceus. Proteins placed by automatic annotation (unreviewed entries).

Member: beta-ketoacyl-[acyl-carrier-protein] synthase III (EC 2.3.1.180). Genes: fabH (SU48_11555, A0A172TD69)
  malonyl-[ACP] + acetyl-CoA + H(+) = 3-oxobutanoyl-[ACP] + CO2 + CoA [RHEA:12080]
Member: 3-oxoacyl-[acyl-carrier-protein] reductase (EC 1.1.1.100). Genes: SU48_11540 (A0A172TBI8)
  a (3R)-hydroxyacyl-[ACP] + NADP(+) = a 3-oxoacyl-[ACP] + NADPH + H(+) [RHEA:17397]
Member: beta-ketoacyl-[acyl-carrier-protein] synthase I (EC 2.3.1.41); beta-ketoacyl-[acyl-carrier-protein] synthase II (EC 2.3.1.179). Genes: SU48_11530 (A0A172TBE7)
  a fatty acyl-[ACP] + malonyl-[ACP] + H(+) = a 3-oxoacyl-[ACP] + holo-[ACP] + CO2 [RHEA:22836]
  (9Z)-hexadecenoyl-[ACP] + malonyl-[ACP] + H(+) = 3-oxo-(11Z)-octadecenoyl-[ACP] + holo-[ACP] + CO2 [RHEA:55040]
Other members. Genes: SU48_02930 (A0A172T7G0), acpP (SU48_11535, A0A172TBW6)

Pathway: fatty acid biosynthesis (lipid metabolism) in Deinococcus puniceus.
